Lipids in Melioribacter roseus P3M 2
Subsystem of EMBL GEMs Melioribacter roseus P3M 2, a genome-scale metabolic model of Melioribacter roseus P3M 2. It holds 4 reactions and 5 genes.
The model file names no subsystems; reactions are grouped by the subsystem or pathway that their identifiers have in BiGG, VMH, KEGG or MetaCyc, so a group may be only a fragment of its pathway.

1. Acetyl CoA C acyltransferase  decanoyl CoA, EC 2.3.1.16
   Acetyl-CoA + Decanoyl CoA <-> 3-Oxododecanoyl-CoA + CoA  (cytosol)

2. Acyl CoA dehydrogenase  2 methylbutnoyl CoA, EC 1.3.99.2
   O2 + 2 2-Methylbutanoyl-CoA -> 2 H2O + 2 Trans-2-Methylbut-2-enoyl-CoA  (cytosol)
   Genes: WP_014854969.1 or WP_014857399.1

3. Acyl CoA dehydrogenase  decanoyl CoA, EC 1.1.1, 1.3.99.3
   NAD+ + Decanoyl CoA <-> Trans-Dec-2-enoyl-CoA + H+ + NADH  (cytosol)
   Genes: WP_014855100.1

4. B-ketoacyl synthetase (n-C14:0), EC 2.3.1.41
   Acetyl-CoA + 17 H+ + 6 Malonyl-CoA + 12 NADPH -> 6 CO2 + 7 CoA + 5 H2O + 12 NADP+ + Tetradecanoate (n-C14:0)  (cytosol)
   Genes: WP_014857116.1 and WP_041356082.1